1,4-dihydroxy-2-naphthoate biosynthesis in Samsonia erythrinae

Class: Quinol/quinone metabolism. Proteins placed by automatic annotation (unreviewed entries).

Sub-pathway: 1,4-dihydroxy-2-naphthoate from chorismate
Step 1 of 7: isochorismate synthase (EC 5.4.4.2). Genes: menF (EDC54_101309, A0A4R3VTL1)
  chorismate = isochorismate [RHEA:18985]
Step 2 of 7: 2-succinyl-5-enolpyruvyl-6-hydroxy-3-cyclohexene-1-carboxylic-acid synthase (EC 2.2.1.9). Genes: menD (EDC54_101310, A0A4R3VSH7)
  isochorismate + 2-oxoglutarate + H(+) = 5-enolpyruvoyl-6-hydroxy-2-succinyl-cyclohex-3-ene-1-carboxylate + CO2 [RHEA:25593]
Step 3 of 7: 2-succinyl-6-hydroxy-2,4-cyclohexadiene-1-carboxylate synthase (EC 4.2.99.20). Genes: menH (EDC54_101311, A0A4R3VU97)
  5-enolpyruvoyl-6-hydroxy-2-succinyl-cyclohex-3-ene-1-carboxylate = (1R,6R)-6-hydroxy-2-succinyl-cyclohexa-2,4-diene-1-carboxylate + pyruvate [RHEA:25597]
Step 4 of 7: o-succinylbenzoate synthase (EC 4.2.1.113). Genes: menC (EDC54_101313, A0A4R3VP31)
  (1R,6R)-6-hydroxy-2-succinyl-cyclohexa-2,4-diene-1-carboxylate = 2-succinylbenzoate + H2O [RHEA:10196]
Step 6 of 7: 1,4-dihydroxy-2-naphthoyl-CoA synthase (EC 4.1.3.36). Genes: menB (EDC54_101312, A0A4R3VVR4)
  2-succinylbenzoyl-CoA + H(+) = 1,4-dihydroxy-2-naphthoyl-CoA + H2O [RHEA:26562]
Step 7 of 7: 1,4-dihydroxy-2-naphthoyl-CoA hydrolase (EC 3.1.2.28). Genes: menI (EDC54_105203, A0A4R3VNV0)
  1,4-dihydroxy-2-naphthoyl-CoA + H2O = 1,4-dihydroxy-2-naphthoate + CoA + H(+) [RHEA:26309]

Not placed at a step:
Other members. Genes: EDC54_10549 (A0A4R3VNG2)
